Organism: Mus musculus (translated from human by orthology)
Evidence: text mining, prediction, high-throughput screens or automatic expansion of pathway diagrams; not curated as such by hand

Text-mined or predicted regulation:
Prdm14 (PR domain zinc finger protein 14) regulates transcription of [this gene product] [PAZAR, DoRothEA confidence D; PMID 20953172]
Transcription factors without a cited paper, each regulates transcription of [this gene product]: Cbx2, Pcgf2, Satb1 [ReMap, DoRothEA confidence D]; Ctcf, Egr1, Esr1, Foxa1, Gata3, Hnf4a, Stat1, Tfap2c [PAZAR, DoRothEA confidence D]

Target: Lemd1
Identifier: A0A087WQH1